Scai
Organism: Mus musculus (translated from human by orthology)
Identifier: Q8C8N2
Protein name: Protein SCAI

Regulation collected from pathway and interaction resources:
- Foxp3 (Forkhead box protein P3) regulates transcription of Scai [HTRIdb; PMID 20554955]
- Binding partners, no direction known: Ogt [HINT, HuRI; PMID 32994395]